DTTP biosynthesis in Legionella massiliensis

Class: Pyrimidine metabolism. Proteins placed by automatic annotation (unreviewed entries).

Member: thymidylate synthase (EC 2.1.1.45). Genes: thyA (BN59_00579, A0A078KTM1)
  dUMP + (6R)-5,10-methylene-5,6,7,8-tetrahydrofolate = 7,8-dihydrofolate + dTMP [RHEA:12104]
